Organism: Devosia A16, genome GCF_001402915.1 (Alphaproteobacteria); 21 of 21 orthologous groups of one pathway present.

- RpsA, Ribosomal protein S1 (COG0539): APS40_RS13510 (WP_055047547.1, 565 aa)
- RpsB, Ribosomal protein S2 (COG0052): APS40_RS22685 (WP_055049206.1, 260 aa)
- RpsC, Ribosomal protein S3 (COG0092): APS40_RS22005 (WP_055049077.1, 253 aa)
- RpsD, Ribosomal protein S4 or related protein (COG0522): APS40_RS23560 (WP_055049360.1, 205 aa)
- RpsE, Ribosomal protein S5 (COG0098): APS40_RS22060 (WP_055049088.1, 175 aa)
- RpsF, Ribosomal protein S6 (COG0360): APS40_RS18940 (WP_055048536.1, 137 aa)
- RpsG, Ribosomal protein S7 (COG0049): APS40_RS21955 (WP_055049068.1, 156 aa)
- RpsH, Ribosomal protein S8 (COG0096): APS40_RS22045 (WP_055049085.1, 132 aa)
- RpsI, Ribosomal protein S9 (COG0103): APS40_RS19835 (WP_055048697.1, 160 aa)
- RpsJ, Ribosomal protein S10 (COG0051): APS40_RS21970 (WP_055049780.1, 102 aa)
- RpsK, Ribosomal protein S11 (COG0100): APS40_RS22090 (WP_055049094.1, 130 aa)
- RpsL, Ribosomal protein S12 (COG0048): APS40_RS21950 (WP_055049779.1, 123 aa)
- RpsM, Ribosomal protein S13 (COG0099): APS40_RS22085 (WP_055049093.1, 122 aa)
- RpsN, Ribosomal protein S14 (COG0199): APS40_RS22040 (WP_055049084.1, 101 aa)
- RpsO, Ribosomal protein S15P/S13E (COG0184): APS40_RS11250 (WP_055047133.1, 89 aa)
- RpsP, Ribosomal protein S16 (COG0228): APS40_RS10255 (WP_055046951.1, 127 aa)
- RpsQ, Ribosomal protein S17 (COG0186): APS40_RS22020 (WP_055049080.1, 77 aa)
- RpsR, Ribosomal protein S18 (COG0238): APS40_RS18935 (WP_055048535.1, 84 aa)
- RpsS, Ribosomal protein S19 (COG0185): APS40_RS21995 (WP_055049075.1, 92 aa)
- RpsT, Ribosomal protein S20 (COG0268): APS40_RS12380 (WP_055047341.1, 88 aa)
- RpsU, Ribosomal protein S21 (COG0828): APS40_RS02810 (WP_055045612.1, 82 aa), APS40_RS03840 (WP_055045804.1, 88 aa), APS40_RS06100 (WP_055046207.1, 80 aa)

Pathway or system: Ribosome 30S subunit.
